A KEGG organism pathway
Organism: Colossoma macropomum (tambaqui) (Eukaryotes > Animals > Fishes > Characiformes)
The steps and any description are KEGG's general ones. This genome's genes are matched to them by orthology.

Reaction sequence 1:
Step 1: Acetyl-[acyl-carrier protein] + Malonyl-[acyl-carrier protein] => Acetoacetyl-[acp]. Acetyl-[acyl-carrier protein] + Malonyl-[acyl-carrier protein] <=> Acetoacetyl-[acp] + CO2 + Acyl-carrier protein (R04355, EC 2.3.1.179, 2.3.1.85). Catalysed by fatty acid synthase, animal type: fasn (118809324); 3-oxoacyl-[acyl-carrier-protein] synthase II: oxsm (118806153).
Step 2: Acetoacetyl-[acp] <=> (3R)-3-Hydroxybutanoyl-[acyl-carrier protein]. (3R)-3-Hydroxybutanoyl-[acyl-carrier protein] + NADP+ <=> Acetoacetyl-[acp] + NADPH + H+ (R04533, EC 2.3.1.85, 1.1.1.-). Catalysed by fatty acid synthase, animal type: fasn; carbonyl reductase 4 / 3-oxoacyl-[acyl-carrier protein] reductase beta subunit: cbr4 (118815366).
Step 3: (3R)-3-Hydroxybutanoyl-[acyl-carrier protein] <=> But-2-enoyl-[acyl-carrier protein]. (3R)-3-Hydroxybutanoyl-[acyl-carrier protein] <=> But-2-enoyl-[acyl-carrier protein] + H2O (R04428, EC 2.3.1.85, 4.2.1.-). Catalysed by fatty acid synthase, animal type: fasn; 3-hydroxyacyl-thioester dehydratase, animal type: 118799810.
Step 4: But-2-enoyl-[acyl-carrier protein] <=> Butyryl-[acp]. Butyryl-[acp] + NADP+ <=> But-2-enoyl-[acyl-carrier protein] + NADPH + H+ (R04430, EC 2.3.1.85, 1.3.1.-). Catalysed by fatty acid synthase, animal type: fasn; mitochondrial enoyl-[acyl-carrier protein] reductase / trans-2-enoyl-CoA reductase: 118816221, mecr (118818985).
Step 5: Butyryl-[acp] + Malonyl-[acyl-carrier protein] => 3-Oxohexanoyl-[acp]. Butyryl-[acp] + Malonyl-[acyl-carrier protein] <=> 3-Oxohexanoyl-[acp] + CO2 + Acyl-carrier protein (R04952, EC 2.3.1.179, 2.3.1.85). Catalysed by fatty acid synthase, animal type: fasn; 3-oxoacyl-[acyl-carrier-protein] synthase II: oxsm.
Step 6: 3-Oxohexanoyl-[acp] <=> (3R)-3-Hydroxyhexanoyl-[acyl-carrier protein]. (3R)-3-Hydroxyhexanoyl-[acyl-carrier protein] + NADP+ <=> 3-Oxohexanoyl-[acp] + NADPH + H+ (R04953, EC 2.3.1.85, 1.1.1.-). Catalysed by fatty acid synthase, animal type: fasn; carbonyl reductase 4 / 3-oxoacyl-[acyl-carrier protein] reductase beta subunit: cbr4.
Step 7: (3R)-3-Hydroxyhexanoyl-[acyl-carrier protein] <=> trans-Hex-2-enoyl-[acp]. (3R)-3-Hydroxyhexanoyl-[acyl-carrier protein] <=> trans-Hex-2-enoyl-[acp] + H2O (R04954, EC 2.3.1.85, 4.2.1.-). Catalysed by fatty acid synthase, animal type: fasn; 3-hydroxyacyl-thioester dehydratase, animal type: 118799810.
Step 8: trans-Hex-2-enoyl-[acp] <=> Hexanoyl-[acp]. Hexanoyl-[acp] + NADP+ <=> trans-Hex-2-enoyl-[acp] + NADPH + H+ (R04956, EC 2.3.1.85, 1.3.1.-). Catalysed by fatty acid synthase, animal type: fasn; mitochondrial enoyl-[acyl-carrier protein] reductase / trans-2-enoyl-CoA reductase: 118816221, mecr.
Step 9: Hexanoyl-[acp] + Malonyl-[acyl-carrier protein] => 3-Oxooctanoyl-[acp]. Hexanoyl-[acp] + Malonyl-[acyl-carrier protein] <=> 3-Oxooctanoyl-[acp] + CO2 + Acyl-carrier protein (R04957, EC 2.3.1.179, 2.3.1.85). Catalysed by fatty acid synthase, animal type: fasn; 3-oxoacyl-[acyl-carrier-protein] synthase II: oxsm.
Step 10: 3-Oxooctanoyl-[acp] <=> (3R)-3-Hydroxyoctanoyl-[acyl-carrier protein]. (3R)-3-Hydroxyoctanoyl-[acyl-carrier protein] + NADP+ <=> 3-Oxooctanoyl-[acp] + NADPH + H+ (R04536, EC 2.3.1.85, 1.1.1.-). Catalysed by fatty acid synthase, animal type: fasn; carbonyl reductase 4 / 3-oxoacyl-[acyl-carrier protein] reductase beta subunit: cbr4.
Step 11: (3R)-3-Hydroxyoctanoyl-[acyl-carrier protein] <=> trans-Oct-2-enoyl-[acp]. (3R)-3-Hydroxyoctanoyl-[acyl-carrier protein] <=> trans-Oct-2-enoyl-[acp] + H2O (R04537, EC 2.3.1.85, 4.2.1.-). Catalysed by fatty acid synthase, animal type: fasn; 3-hydroxyacyl-thioester dehydratase, animal type: 118799810.
Step 12: trans-Oct-2-enoyl-[acp] <=> Octanoyl-[acp]. Octanoyl-[acp] + NADP+ <=> trans-Oct-2-enoyl-[acp] + NADPH + H+ (R04959, EC 2.3.1.85, 1.3.1.-). Catalysed by fatty acid synthase, animal type: fasn; mitochondrial enoyl-[acyl-carrier protein] reductase / trans-2-enoyl-CoA reductase: 118816221, mecr.
Step 13: Octanoyl-[acp] + Malonyl-[acyl-carrier protein] => 3-Oxodecanoyl-[acp]. Octanoyl-[acp] + Malonyl-[acyl-carrier protein] <=> 3-Oxodecanoyl-[acp] + CO2 + Acyl-carrier protein (R04960, EC 2.3.1.179, 2.3.1.85). Catalysed by fatty acid synthase, animal type: fasn; 3-oxoacyl-[acyl-carrier-protein] synthase II: oxsm.
Step 14: 3-Oxodecanoyl-[acp] <=> (3R)-3-Hydroxydecanoyl-[acyl-carrier protein]. (3R)-3-Hydroxydecanoyl-[acyl-carrier protein] + NADP+ <=> 3-Oxodecanoyl-[acp] + NADPH (R04534, EC 2.3.1.85, 1.1.1.-). Catalysed by fatty acid synthase, animal type: fasn; carbonyl reductase 4 / 3-oxoacyl-[acyl-carrier protein] reductase beta subunit: cbr4.
Step 15: (3R)-3-Hydroxydecanoyl-[acyl-carrier protein] <=> trans-Dec-2-enoyl-[acp]. (3R)-3-Hydroxydecanoyl-[acyl-carrier protein] <=> trans-Dec-2-enoyl-[acp] + H2O (R04535, EC 2.3.1.85, 4.2.1.-). Catalysed by fatty acid synthase, animal type: fasn; 3-hydroxyacyl-thioester dehydratase, animal type: 118799810.
Step 16: trans-Dec-2-enoyl-[acp] <=> Decanoyl-[acp]. Decanoyl-[acp] + NADP+ <=> trans-Dec-2-enoyl-[acp] + NADPH + H+ (R04962, EC 2.3.1.85, 1.3.1.-). Catalysed by fatty acid synthase, animal type: fasn; mitochondrial enoyl-[acyl-carrier protein] reductase / trans-2-enoyl-CoA reductase: 118816221, mecr.
Step 17: Decanoyl-[acp] + Malonyl-[acyl-carrier protein] => 3-Oxododecanoyl-[acp]. Decanoyl-[acp] + Malonyl-[acyl-carrier protein] <=> 3-Oxododecanoyl-[acp] + CO2 + Acyl-carrier protein (R04963, EC 2.3.1.179, 2.3.1.85). Catalysed by fatty acid synthase, animal type: fasn; 3-oxoacyl-[acyl-carrier-protein] synthase II: oxsm.
Step 18: 3-Oxododecanoyl-[acp] <=> (3R)-3-Hydroxydodecanoyl-[acyl-carrier protein]. (3R)-3-Hydroxydodecanoyl-[acyl-carrier protein] + NADP+ <=> 3-Oxododecanoyl-[acp] + NADPH + H+ (R04964, EC 2.3.1.85, 1.1.1.-). Catalysed by fatty acid synthase, animal type: fasn; carbonyl reductase 4 / 3-oxoacyl-[acyl-carrier protein] reductase beta subunit: cbr4.
Step 19: (3R)-3-Hydroxydodecanoyl-[acyl-carrier protein] <=> trans-Dodec-2-enoyl-[acp]. (3R)-3-Hydroxydodecanoyl-[acyl-carrier protein] <=> trans-Dodec-2-enoyl-[acp] + H2O (R04965, EC 2.3.1.85, 4.2.1.-). Catalysed by fatty acid synthase, animal type: fasn; 3-hydroxyacyl-thioester dehydratase, animal type: 118799810.
Step 20: trans-Dodec-2-enoyl-[acp] <=> Dodecanoyl-[acyl-carrier protein]. Dodecanoyl-[acyl-carrier protein] + NADP+ <=> trans-Dodec-2-enoyl-[acp] + NADPH + H+ (R04725, EC 2.3.1.85, 1.3.1.-). Catalysed by fatty acid synthase, animal type: fasn; mitochondrial enoyl-[acyl-carrier protein] reductase / trans-2-enoyl-CoA reductase: 118816221, mecr.
Step 21: Dodecanoyl-[acyl-carrier protein] + Malonyl-[acyl-carrier protein] => 3-Oxotetradecanoyl-[acp]. Dodecanoyl-[acyl-carrier protein] + Malonyl-[acyl-carrier protein] <=> 3-Oxotetradecanoyl-[acp] + CO2 + Acyl-carrier protein (R04726, EC 2.3.1.179, 2.3.1.85). Catalysed by fatty acid synthase, animal type: fasn; 3-oxoacyl-[acyl-carrier-protein] synthase II: oxsm.
Step 22: 3-Oxotetradecanoyl-[acp] <=> (3R)-3-Hydroxytetradecanoyl-[acyl-carrier protein]. (3R)-3-Hydroxytetradecanoyl-[acyl-carrier protein] + NADP+ <=> 3-Oxotetradecanoyl-[acp] + NADPH + H+ (R04566, EC 2.3.1.85, 1.1.1.-). Catalysed by fatty acid synthase, animal type: fasn; carbonyl reductase 4 / 3-oxoacyl-[acyl-carrier protein] reductase beta subunit: cbr4.
Step 23: (3R)-3-Hydroxytetradecanoyl-[acyl-carrier protein] <=> trans-Tetradec-2-enoyl-[acp]. (3R)-3-Hydroxytetradecanoyl-[acyl-carrier protein] <=> trans-Tetradec-2-enoyl-[acp] + H2O (R04568, EC 2.3.1.85, 4.2.1.-). Catalysed by fatty acid synthase, animal type: fasn; 3-hydroxyacyl-thioester dehydratase, animal type: 118799810.
Step 24: trans-Tetradec-2-enoyl-[acp] <=> Tetradecanoyl-[acp]. Tetradecanoyl-[acp] + NADP+ <=> trans-Tetradec-2-enoyl-[acp] + NADPH + H+ (R04967, EC 2.3.1.85, 1.3.1.-). Catalysed by fatty acid synthase, animal type: fasn; mitochondrial enoyl-[acyl-carrier protein] reductase / trans-2-enoyl-CoA reductase: 118816221, mecr.
Step 25: Tetradecanoyl-[acp] + Malonyl-[acyl-carrier protein] => 3-Oxohexadecanoyl-[acp]. Tetradecanoyl-[acp] + Malonyl-[acyl-carrier protein] <=> 3-Oxohexadecanoyl-[acp] + CO2 + Acyl-carrier protein (R04968, EC 2.3.1.179, 2.3.1.85). Catalysed by fatty acid synthase, animal type: fasn; 3-oxoacyl-[acyl-carrier-protein] synthase II: oxsm.
Step 26: 3-Oxohexadecanoyl-[acp] <=> (3R)-3-Hydroxypalmitoyl-[acyl-carrier protein]. (3R)-3-Hydroxypalmitoyl-[acyl-carrier protein] + NADP+ <=> 3-Oxohexadecanoyl-[acp] + NADPH + H+ (R04543, EC 2.3.1.85, 1.1.1.-). Catalysed by fatty acid synthase, animal type: fasn; carbonyl reductase 4 / 3-oxoacyl-[acyl-carrier protein] reductase beta subunit: cbr4.
Step 27: (3R)-3-Hydroxypalmitoyl-[acyl-carrier protein] <=> trans-Hexadec-2-enoyl-[acp]. (3R)-3-Hydroxypalmitoyl-[acyl-carrier protein] <=> trans-Hexadec-2-enoyl-[acp] + H2O (R04544, EC 2.3.1.85, 4.2.1.-). Catalysed by fatty acid synthase, animal type: fasn; 3-hydroxyacyl-thioester dehydratase, animal type: 118799810.
Step 28: trans-Hexadec-2-enoyl-[acp] <=> Hexadecanoyl-[acp]. Hexadecanoyl-[acp] + NADP+ <=> trans-Hexadec-2-enoyl-[acp] + NADPH + H+ (R04970, EC 2.3.1.85, 1.3.1.-). Catalysed by fatty acid synthase, animal type: fasn; mitochondrial enoyl-[acyl-carrier protein] reductase / trans-2-enoyl-CoA reductase: 118816221, mecr.

Reaction sequence 2:
Step 1: Acetyl-CoA <=> Malonyl-CoA. ATP + Acetyl-CoA + HCO3- <=> ADP + Orthophosphate + Malonyl-CoA (R00742, EC 6.4.1.2). Catalysed by acetyl-CoA carboxylase / biotin carboxylase 2: acacb (118827132); acetyl-CoA carboxylase / biotin carboxylase 1: acaca (118814658).
Step 2: Malonyl-CoA => Malonyl-[acyl-carrier protein]. Malonyl-CoA + Acyl-carrier protein <=> CoA + Malonyl-[acyl-carrier protein] (R01626, EC 2.3.1.39, 2.3.1.85). Catalysed by [acyl-carrier-protein] S-malonyltransferase: mcat (118812482); fatty acid synthase, animal type: fasn.
Step 3: From the substrate of step 1: Acetyl-CoA => Acetyl-[acyl-carrier protein]. Acetyl-CoA + Acyl-carrier protein <=> CoA + Acetyl-[acyl-carrier protein] (R01624, EC 2.3.1.85). Catalysed by fatty acid synthase, animal type: fasn.
Step 4: Acetyl-[acyl-carrier protein] + Malonyl-[acyl-carrier protein] => Acetoacetyl-[acp]. Reaction R04355 (fasn, oxsm), as in step 1 of reaction sequence 1.

Further reactions:
* Hexadecanoic acid => Palmitoyl-CoA. ATP + Hexadecanoic acid + CoA <=> AMP + Palmitoyl-CoA + Diphosphate (R01280, EC 6.2.1.3). Catalysed by long-chain-fatty-acid---CoA ligase: acsl3b (118797025), acsl3a (118798810), acsl4a (118806890), acsl5 (118809396), acsl1b (118811408), acsl2 (118813281), acsl4b (118814445), acsl1a (118817056), acsl6 (118820716); long-chain-fatty-acid---CoA ligase: acsbg1 (118811676), acsbg2 (118813920), 118827344.
* Acyl-[acyl-carrier protein] + Malonyl-[acyl-carrier protein] => 3-Oxoacyl-[acyl-carrier protein]. Acyl-[acyl-carrier protein] + Malonyl-[acyl-carrier protein] <=> 3-Oxoacyl-[acyl-carrier protein] + CO2 + Acyl-carrier protein (R02768, EC 2.3.1.179). Catalysed by 3-oxoacyl-[acyl-carrier-protein] synthase II: oxsm.
* 3-Oxoacyl-[acyl-carrier protein] <=> (3R)-3-Hydroxyacyl-[acyl-carrier protein]. (3R)-3-Hydroxyacyl-[acyl-carrier protein] + NADP+ <=> 3-Oxoacyl-[acyl-carrier protein] + NADPH + H+ (R02767, EC 1.1.1.-). Catalysed by carbonyl reductase 4 / 3-oxoacyl-[acyl-carrier protein] reductase beta subunit: cbr4.
* (3R)-3-Hydroxyacyl-[acyl-carrier protein] <=> trans-2,3-Dehydroacyl-[acyl-carrier protein]. (3R)-3-Hydroxyacyl-[acyl-carrier protein] <=> trans-2,3-Dehydroacyl-[acyl-carrier protein] + H2O (R10208, EC 4.2.1.-). Catalysed by 3-hydroxyacyl-thioester dehydratase, animal type: 118799810.
* trans-2,3-Dehydroacyl-[acyl-carrier protein] <=> Acyl-[acyl-carrier protein]. Acyl-[acyl-carrier protein] + NADP+ <=> trans-2,3-Dehydroacyl-[acyl-carrier protein] + NADPH + H+ (R01404, EC 1.3.1.-). Catalysed by fatty acid synthase, animal type: fasn; mitochondrial enoyl-[acyl-carrier protein] reductase / trans-2-enoyl-CoA reductase: 118816221, mecr.
* Hexadecanoyl-[acp] + Malonyl-[acyl-carrier protein] => 3-Oxostearoyl-[acp]. Hexadecanoyl-[acp] + Malonyl-[acyl-carrier protein] <=> 3-Oxostearoyl-[acp] + Acyl-carrier protein + CO2 (R07762, EC 2.3.1.179). Catalysed by 3-oxoacyl-[acyl-carrier-protein] synthase II: oxsm.
* Octanoyl-[acp] => Octanoic acid. Octanoyl-[acp] + H2O <=> Acyl-carrier protein + Octanoic acid (R08157, EC 3.1.2.21). Catalysed by medium-chain acyl-[acyl-carrier-protein] hydrolase: olah (118806058).
* Decanoyl-[acp] => Decanoic acid. Decanoyl-[acp] + H2O <=> Acyl-carrier protein + Decanoic acid (R08158, EC 3.1.2.21). Catalysed by medium-chain acyl-[acyl-carrier-protein] hydrolase: olah.
* Dodecanoyl-[acyl-carrier protein] => Dodecanoic acid. Dodecanoyl-[acyl-carrier protein] + H2O <=> Acyl-carrier protein + Dodecanoic acid (R04014, EC 3.1.2.21). Catalysed by medium-chain acyl-[acyl-carrier-protein] hydrolase: olah.
* Tetradecanoyl-[acp] => Tetradecanoic acid. Tetradecanoyl-[acp] + H2O <=> Acyl-carrier protein + Tetradecanoic acid (R08159, EC 3.1.2.14). Catalysed by fatty acid synthase, animal type: fasn.
* Hexadecanoyl-[acp] => Hexadecanoic acid. Hexadecanoyl-[acp] + H2O <=> Acyl-carrier protein + Hexadecanoic acid (R01706, EC 2.3.1.85). Catalysed by fatty acid synthase, animal type: fasn.
* Malonyl-CoA + Acetyl-CoA => Long-chain fatty acid. Acetyl-CoA + n Malonyl-CoA + 2n NADPH + 2n H+ <=> Long-chain fatty acid + n CO2 + 2n NADP+ + (n+1) CoA + n H2O (R05188, EC 2.3.1.85). Catalysed by fatty acid synthase, animal type: fasn.
* Long-chain fatty acid => Long-chain acyl-CoA. ATP + Long-chain fatty acid + CoA <=> AMP + Diphosphate + Long-chain acyl-CoA (R00390, EC 6.2.1.3). Catalysed by long-chain-fatty-acid---CoA ligase: acsl3b, acsl3a, acsl4a, acsl5, acsl1b, acsl2, acsl4b, acsl1a, acsl6; long-chain-fatty-acid---CoA ligase: acsbg1, acsbg2, 118827344.
* Malonate => Malonyl-CoA. ATP + Malonate + CoA <=> AMP + Diphosphate + Malonyl-CoA (R12300, EC 6.2.1.76, 6.2.1.-). Catalysed by malonyl-CoA/methylmalonyl-CoA synthetase: acsf3 (118817602).
* Long-chain acyl-[acyl-carrier protein] => Long-chain fatty acid. Long-chain acyl-[acyl-carrier protein] + H2O <=> Acyl-carrier protein + Long-chain fatty acid (R12329, EC 3.1.2.21). Catalysed by medium-chain acyl-[acyl-carrier-protein] hydrolase: olah.

Other genes on the map:
* hsd17b8 (118805912): estradiol 17-beta-dehydrogenase 8 [K13370; EC 1.1.1.62, 1.1.1.239]

Compounds on the reference map, across all species:
Acetyl-CoA; Malonyl-CoA; Palmitoyl-CoA; Acyl-[acyl-carrier protein]; Acyl-carrier protein; Hexadecanoic acid; Malonate; Long-chain fatty acid; 3-Oxoacyl-[acyl-carrier protein]; trans-2,3-Dehydroacyl-[acyl-carrier protein]; (9Z)-Octadecenoic acid; Oleoyl-[acyl-carrier protein]; Malonyl-[acyl-carrier protein]; (3R)-3-Hydroxyacyl-[acyl-carrier protein]; Octadecanoic acid; Decanoic acid; Dodecanoic acid; Long-chain acyl-CoA; Acetyl-[acyl-carrier protein]; Octadecanoyl-[acyl-carrier protein]; cis-Dec-3-enoyl-[acp]; But-2-enoyl-[acyl-carrier protein]; (3R)-3-Hydroxybutanoyl-[acyl-carrier protein]; (3R)-3-Hydroxydecanoyl-[acyl-carrier protein]; (3R)-3-Hydroxyoctanoyl-[acyl-carrier protein]; (3R)-3-Hydroxypalmitoyl-[acyl-carrier protein]; (3R)-3-Hydroxytetradecanoyl-[acyl-carrier protein]; Dodecanoyl-[acyl-carrier protein]; Acetoacetyl-[acp]; Butyryl-[acp]; 3-Oxohexanoyl-[acp]; (3R)-3-Hydroxyhexanoyl-[acyl-carrier protein]; trans-Hex-2-enoyl-[acp]; Hexanoyl-[acp]; 3-Oxooctanoyl-[acp]; trans-Oct-2-enoyl-[acp]; Octanoyl-[acp]; 3-Oxodecanoyl-[acp]; trans-Dec-2-enoyl-[acp]; Decanoyl-[acp]; 3-Oxododecanoyl-[acp]; (3R)-3-Hydroxydodecanoyl-[acyl-carrier protein]; trans-Dodec-2-enoyl-[acp]; 3-Oxotetradecanoyl-[acp]; trans-Tetradec-2-enoyl-[acp]; Tetradecanoyl-[acp]; 3-Oxohexadecanoyl-[acp]; trans-Hexadec-2-enoyl-[acp]; Hexadecanoyl-[acp]; Octanoic acid; Tetradecanoic acid; (9Z)-Hexadecenoic acid; 3-Oxostearoyl-[acp]; (3R)-3-Hydroxyoctadecanoyl-[acyl-carrier protein]; (2E)-Octadecenoyl-[acp]; Hexadecenoyl-[acyl-carrier protein]; Long-chain acyl-[acyl-carrier protein]; n-7 Unsaturated acyl-[acyl-carrier protein]

Name of this pathway: Fatty acid biosynthesis - Colossoma macropomum (tambaqui)
KEGG pathway cmao00061
Class: Metabolism > Lipid metabolism

Modules complete in this genome:
* beta-Oxidation, acyl-CoA synthesis (M00086)
* Fatty acid biosynthesis, initiation (M00082)
* Fatty acid biosynthesis, elongation (M00083)
* Fatty acid biosynthesis in mitochondria, animals (M00873)

Related pathways:
* Citrate cycle (TCA cycle); Fatty acid elongation; Fatty acid degradation; beta-Alanine metabolism; Glycerolipid metabolism; Glycerophospholipid metabolism; Pyruvate metabolism; Lipoic acid metabolism
